Organism: Austrofundulus limnaeus. Proteins placed by automatic annotation (unreviewed entries).

Sub-pathway: L-kynurenine from L-tryptophan
Step 1 of 2: tryptophan 2,3-dioxygenase (EC 1.13.11.11). Genes: tdo2a (A0A2I4DA91)
  L-tryptophan + O2 = N-formyl-L-kynurenine [RHEA:24536]
Step 2 of 2: arylformamidase (EC 3.5.1.9). Genes: afmid (A0A2I4BNX9)
  N-formyl-L-kynurenine + H2O = L-kynurenine + formate + H(+) [RHEA:13009]

Pathway: L-tryptophan degradation via kynurenine pathway (amino-acid degradation) in Austrofundulus limnaeus.
